Organism: Glycine max
Source: MapMan bin assignment (PLAZA 5.0) (part 2 of 2)

Carrier-mediated, continued:
LOC100797555, LOC100797631, LOC100797663, LOC100797665, LOC100797668, LOC100797693, LOC100797729, LOC100797779, LOC100797835, LOC100797888, LOC100797947, LOC100797956, LOC100797962, LOC100797995, LOC100798009, LOC100798047, LOC100798102, LOC100798108, LOC100798142, LOC100798162, LOC100798182, LOC100798192, LOC100798214, LOC100798271, LOC100798301,
LOC100798344, LOC100798370, LOC100798379, LOC100798418, LOC100798432, LOC100798458, LOC100798475, LOC100798616, LOC100798644, LOC100798686, LOC100798696, LOC100798723, LOC100798735, LOC100798747, LOC100798755, LOC100798776, LOC100798822, LOC100798870, LOC100798899, LOC100798938, LOC100799007, LOC100799038, LOC100799040, LOC100799062, LOC100799070,
LOC100799094, LOC100799112, LOC100799211, LOC100799220, LOC100799276, LOC100799378, LOC100799414, LOC100799418, LOC100799425, LOC100799476, LOC100799518, LOC100799537, LOC100799551, LOC100799559, LOC100799583, LOC100799596, LOC100799632, LOC100799756, LOC100799808, LOC100799825, LOC100799897, LOC100799928, LOC100799947, LOC100799952, LOC100800013,
LOC100800051, LOC100800053, LOC100800071, LOC100800072, LOC100800102, LOC100800124, LOC100800237, LOC100800243, LOC100800306, LOC100800316, LOC100800330, LOC100800344, LOC100800364, LOC100800396, LOC100800428, LOC100800439, LOC100800452, LOC100800461, LOC100800514, LOC100800530, LOC100800533, LOC100800562, LOC100800628, LOC100800727, LOC100800763,
LOC100800772, LOC100800785, LOC100800796, LOC100800843, LOC100800852, LOC100800913, LOC100801056, LOC100801059, LOC100801060, LOC100801073, LOC100801076, LOC100801093, LOC100801102, LOC100801109, LOC100801117, LOC100801170, LOC100801221, LOC100801244, LOC100801302, LOC100801336, LOC100801368, LOC100801385, LOC100801438, LOC100801441, LOC100801456,
LOC100801512, LOC100801583, LOC100801589, LOC100801604, LOC100801621, LOC100801703, LOC100801749, LOC100801755, LOC100801757, LOC100801788, LOC100801804, LOC100801814, LOC100801832, LOC100801856, LOC100801932, LOC100801964, LOC100801999, LOC100802041, LOC100802053, LOC100802059, LOC100802090, LOC100802103, LOC100802110, LOC100802157, LOC100802175,
LOC100802179, LOC100802186, LOC100802303, LOC100802321, LOC100802339, LOC100802344, LOC100802349, LOC100802381, LOC100802411, LOC100802448, LOC100802488, LOC100802489, LOC100802519, LOC100802540, LOC100802561, LOC100802640, LOC100802654, LOC100802668, LOC100802679, LOC100802761, LOC100802771, LOC100802974, LOC100803054, LOC100803067, LOC100803094,
LOC100803123, LOC100803182, LOC100803185, LOC100803196, LOC100803306, LOC100803360, LOC100803433, LOC100803466, LOC100803486, LOC100803495, LOC100803501, LOC100803518, LOC100803531, LOC100803533, LOC100803545, LOC100803546, LOC100803560, LOC100803670, LOC100803750, LOC100803784, LOC100803818, LOC100803828, LOC100803841, LOC100803894, LOC100803982,
LOC100804008, LOC100804032, LOC100804083, LOC100804097, LOC100804175, LOC100804205, LOC100804208, LOC100804233, LOC100804235, LOC100804257, LOC100804258, LOC100804266, LOC100804347, LOC100804359, LOC100804380, LOC100804390, LOC100804439, LOC100804488, LOC100804522, LOC100804532, LOC100804562, LOC100804563, LOC100804604, LOC100804643, LOC100804663,
LOC100804670, LOC100804680, LOC100804742, LOC100804831, LOC100804832, LOC100804903, LOC100804918, LOC100804932, LOC100804951, LOC100804988, LOC100805054, LOC100805115, LOC100805118, LOC100805124, LOC100805257, LOC100805269, LOC100805326, LOC100805353, LOC100805385, LOC100805397, LOC100805429, LOC100805436, LOC100805550, LOC100805613, LOC100805662,
LOC100805667, LOC100805770, LOC100805820, LOC100805871, LOC100805891, LOC100805903, LOC100805916, LOC100805918, LOC100805993, LOC100806000, LOC100806045, LOC100806122, LOC100806186, LOC100806202, LOC100806204, LOC100806247, LOC100806333, LOC100806335, LOC100806461, LOC100806621, LOC100806634, LOC100806644, LOC100806704, LOC100806734, LOC100806765,
LOC100806830, LOC100806856, LOC100806930, LOC100806959, LOC100807002, LOC100807031, LOC100807081, LOC100807169, LOC100807197, LOC100807301, LOC100807308, LOC100807336, LOC100807372, LOC100807382, LOC100807439, LOC100807495, LOC100807502, LOC100807603, LOC100807656, LOC100807710, LOC100807763, LOC100807764, LOC100807780, LOC100807842, LOC100807866,
LOC100807965, LOC100807986, LOC100807991, LOC100808034, LOC100808095, LOC100808113, LOC100808127, LOC100808177, LOC100808181, LOC100808194, LOC100808206, LOC100808275, LOC100808276, LOC100808282, LOC100808299, LOC100808480, LOC100808510, LOC100808575, LOC100808680, LOC100808825, LOC100808834, LOC100808880, LOC100808884, LOC100808975, LOC100808992,
LOC100809051, LOC100809070, LOC100809182, LOC100809316, LOC100809318, LOC100809376, LOC100809410, LOC100809426, LOC100809496, LOC100809504, LOC100809511, LOC100809524, LOC100809554, LOC100809587, LOC100809599, LOC100809610, LOC100809618, LOC100809657, LOC100809659, LOC100809667, LOC100809734, LOC100809823, LOC100809846, LOC100809896, LOC100809940,
LOC100809973, LOC100810035, LOC100810105, LOC100810120, LOC100810134, LOC100810155, LOC100810166, LOC100810185, LOC100810191, LOC100810196, LOC100810201, LOC100810218, LOC100810226, LOC100810232, LOC100810302, LOC100810311, LOC100810327, LOC100810473, LOC100810530, LOC100810586, LOC100810628, LOC100810649, LOC100810660, LOC100810755, LOC100810784,
LOC100810822, LOC100810831, LOC100810834, LOC100810916, LOC100810960, LOC100811030, LOC100811090, LOC100811114, LOC100811128, LOC100811130, LOC100811147, LOC100811167, LOC100811182, LOC100811184, LOC100811241, LOC100811348, LOC100811455, LOC100811560, LOC100811575, LOC100811610, LOC100811613, LOC100811617, LOC100811635, LOC100811644, LOC100811686,
LOC100811713, LOC100811857, LOC100811871, LOC100811908, LOC100811913, LOC100811927, LOC100811954, LOC100811984, LOC100812006, LOC100812030, LOC100812034, LOC100812056, LOC100812206, LOC100812212, LOC100812221, LOC100812224, LOC100812227, LOC100812238, LOC100812244, LOC100812256, LOC100812264, LOC100812271, LOC100812284, LOC100812331, LOC100812537,
LOC100812572, LOC100812585, LOC100812601, LOC100812608, LOC100812617, LOC100812637, LOC100812646, LOC100812669, LOC100812695, LOC100812722, LOC100812743, LOC100812765, LOC100812773, LOC100812806, LOC100812860, LOC100812867, LOC100812906, LOC100812959, LOC100812996, LOC100813022, LOC100813056, LOC100813142, LOC100813172, LOC100813211, LOC100813274,
LOC100813328, LOC100813332, LOC100813355, LOC100813385, LOC100813399, LOC100813408, LOC100813422, LOC100813436, LOC100813464, LOC100813527, LOC100813602, LOC100813607, LOC100813622, LOC100813634, LOC100813689, LOC100813789, LOC100813812, LOC100813848, LOC100813852, LOC100813873, LOC100813947, LOC100813954, LOC100814000, LOC100814032, LOC100814034,
LOC100814056, LOC100814094, LOC100814137, LOC100814170, LOC100814182, LOC100814209, LOC100814227, LOC100814313, LOC100814343, LOC100814419, LOC100814449, LOC100814481, LOC100814597, LOC100814600, LOC100814601, LOC100814668, LOC100814670, LOC100814738, LOC100814771, LOC100814858, LOC100814869, LOC100814890, LOC100814901, LOC100814921, LOC100814953,
LOC100815052, LOC100815055, LOC100815068, LOC100815073, LOC100815087, LOC100815118, LOC100815154, LOC100815160, LOC100815165, LOC100815188, LOC100815232, LOC100815251, LOC100815258, LOC100815319, LOC100815420, LOC100815439, LOC100815443, LOC100815467, LOC100815493, LOC100815504, LOC100815588, LOC100815694, LOC100815818, LOC100815939, LOC100815945,
LOC100815966, LOC100815977, LOC100816041, LOC100816063, LOC100816194, LOC100816231, LOC100816235, LOC100816253, LOC100816287, LOC100816310, LOC100816337, LOC100816368, LOC100816376, LOC100816384, LOC100816412, LOC100816431, LOC100816460, LOC100816464, LOC100816478, LOC100816483, LOC100816507, LOC100816510, LOC100816528, LOC100816561, LOC100816567,
LOC100816581, LOC100816600, LOC100816623, LOC100816633, LOC100816704, LOC100816715, LOC100816717, LOC100816746, LOC100816844, LOC100816847, LOC100816862, LOC100816863, LOC100816930, LOC100816934, LOC100816995, LOC100817004, LOC100817025, LOC100817042, LOC100817050, LOC100817098, LOC100817123, LOC100817150, LOC100817158, LOC100817162, LOC100817312,
LOC100817315, LOC100817349, LOC100817369, LOC100817411, LOC100817452, LOC100817465, LOC100817482, LOC100817562, LOC100817604, LOC100817605, LOC100817648, LOC100817692, LOC100817699, LOC100817702, LOC100817739, LOC100817831, LOC100817841, LOC100817847, LOC100817901, LOC100817909, LOC100817995, LOC100818017, LOC100818144, LOC100818163, LOC100818218,
LOC100818222, LOC100818240, LOC100818304, LOC100818408, LOC100818415, LOC100818416, LOC100818455, LOC100818484, LOC100818535, LOC100818583, LOC100818695, LOC100818752, LOC100818778, LOC100818927, LOC100818957, LOC100818975, LOC100819053, LOC100819070, LOC100819087, LOC100819119, LOC100819121, LOC100819130, LOC100819173, LOC100819182, LOC100819204,
LOC100819225, LOC100819227, LOC100819228, LOC100819236, LOC100819258, LOC100819280, LOC100819316, LOC100819342, LOC100819392, LOC100819409, LOC100819452, LOC100819519, LOC100819556, LOC100819622, LOC100819661, LOC100819715, LOC100819725, LOC100819743, LOC100819763, LOC100819773, LOC100819779, LOC100819822, LOC100819871, LOC100819886, LOC100819888,
LOC100819900, LOC100819932, LOC100820126, LOC100820136, LOC100820218, LOC100820234, LOC100820254, LOC100820261, LOC100820345, LOC100820395, LOC100820396, LOC100820417, LOC100820434, LOC100820441, LOC100820456, LOC100820480, LOC100820483, LOC100820498, LOC100820506, LOC100820526, LOC100820527, LOC100820533, LOC100820569, LOC102659718, LOC102659936,
LOC102660211, LOC102660397, LOC102661181, LOC102661182, LOC102661233, LOC102661358, LOC102662083, LOC102662503, LOC102665040, LOC102665577, LOC102665912, LOC102666928, LOC102668139, LOC102668505, LOC102668669, LOC102668993, LOC102669046, LOC102670061, LOC102670258, LOC102670364, LOC102670465, LOC106794112, LOC106794183, LOC106794621, LOC106795184,
LOC106795465, LOC106795756, LOC106796893, LOC106798051, LOC106798137, LOC106798394, LOC112997745, LOC112997804, LOC112998708, LOC112998780, LOC112999615, LOC113000740, LOC113001911, LOC115333220, LOC121172699, LOC121173075, LOC121173076, LOC121173882, LOC121174726, LOC121175311, LOC547473, LOC547695, LOC548006, LOC732549, LOC732611,
LOC732612, LOC732659, MATE, MATE13, MST1, N-21, N-70, NHX1, NRAMP1A, NRAMP1B, NRAMP2A, NRAMP3A, NRAMP3B, NRAMP4A, NRAMP4B, NRAMP5A, NRAMP5B, NRAMP6A, NRAMP6B, NRAMP7, NRT1-3, NRT2, PHO1-H1, PHO1-H10, PHO1-H11,
PHO1-H12, PHO1-H13, PHO1-H14, PHO1-H2, PHO1-H3, PHO1-H4, PHO1-H5, PHO1-H6, PHO1-H7, PHO1-H8, PHO1-H9, PHT1-1, PHT1-10, PHT1-11, PHT1-12, PHT1-13, PHT1-14, PHT1-2, PHT1-3, PHT1-4, PHT1-5, PHT1-6, PHT1-7, PHT1-8, PHT1-9,
PIN1A, PIN1B, PIN1C, PIN2A, PIN2B, PIN3A, PIN3B, PIN3C, PIN3D, PIN5A, PIN6A, PIN6B, PIN9C, SOS1, STP, STP1, SUT1, SWEET1, SWEET10, SWEET11, SWEET13, SWEET14, SWEET15, SWEET16, SWEET17,
SWEET2, SWEET20, SWEET21, SWEET24, SWEET25, SWEET26, SWEET28, SWEET29, SWEET30, SWEET31, SWEET32, SWEET33, SWEET34, SWEET36, SWEET37, SWEET38, SWEET39, SWEET4, SWEET40, SWEET41, SWEET42, SWEET43, SWEET44, SWEET45, SWEET46,
SWEET47, SWEET48, SWEET49, SWEET5, SWEET50, SWEET52, SWEET7, SWEET8, SWEET9, YSL1

Channels (357):
ALMT1, ALMT10, ALMT11, ALMT12, ALMT13, ALMT14, ALMT16, ALMT17, ALMT18, ALMT2, ALMT21, ALMT22, ALMT23, ALMT24, ALMT26, ALMT27, ALMT28, ALMT29, ALMT3, ALMT32, ALMT33, ALMT34, ALMT4, ALMT5, ALMT6,
ALMT8, ALMT9, AMT1.1, AMT1.2, AMT1.3, AMT1.4, AMT1.5, AMT1.6, AMT2.1, AMT2.2, AMT2.3, AMT3.1, AMT4.1, AMT4.2, AMT4.3, AMT4.4, Glyma.02G044800, Glyma.03G264902, Glyma.04G094232, Glyma.04G252050, Glyma.04G257302, Glyma.05G196000, Glyma.05G208941, Glyma.06G027400, Glyma.06G110450,
Glyma.06G233900, Glyma.07G024400, Glyma.07G024700, Glyma.07G226500, Glyma.09G000166, Glyma.09G019602, Glyma.09G067750, Glyma.09G067800, Glyma.09G197200, Glyma.10G030800, Glyma.12G000151, Glyma.12G097300, Glyma.12G188500, Glyma.13G165100, Glyma.14G000100, Glyma.14G028650, Glyma.14G028700, Glyma.15G005166, Glyma.15G005232, Glyma.16G061701, Glyma.16G218100, Glyma.17G000250, Glyma.17G107000, Glyma.20G101500, LOC100170704,
LOC100305468, LOC100306092, LOC100306175, LOC100499690, LOC100500239, LOC100527333, LOC100527338, LOC100527422, LOC100527509, LOC100527849, LOC100775829, LOC100776693, LOC100776910, LOC100776933, LOC100776939, LOC100777332, LOC100777388, LOC100777419, LOC100777478, LOC100777617, LOC100777815, LOC100777873, LOC100777908, LOC100777964, LOC100778941,
LOC100779095, LOC100779803, LOC100779862, LOC100780065, LOC100780083, LOC100780320, LOC100780438, LOC100781045, LOC100781642, LOC100781780, LOC100781973, LOC100782506, LOC100783341, LOC100783528, LOC100783672, LOC100783715, LOC100783907, LOC100784247, LOC100784309, LOC100784327, LOC100784357, LOC100784781, LOC100785258, LOC100785326, LOC100785453,
LOC100785556, LOC100785566, LOC100786220, LOC100786228, LOC100786375, LOC100786817, LOC100786868, LOC100786870, LOC100786921, LOC100787036, LOC100787238, LOC100788354, LOC100788407, LOC100788454, LOC100788583, LOC100788917, LOC100789047, LOC100789115, LOC100789128, LOC100789444, LOC100789639, LOC100789875, LOC100789882, LOC100789996, LOC100790216,
LOC100790502, LOC100790874, LOC100790932, LOC100791914, LOC100791992, LOC100792127, LOC100792403, LOC100792646, LOC100792741, LOC100792963, LOC100793030, LOC100793258, LOC100793320, LOC100793969, LOC100794114, LOC100794575, LOC100794620, LOC100794895, LOC100794978, LOC100795071, LOC100795201, LOC100795427, LOC100795955, LOC100796022, LOC100796304,
LOC100796389, LOC100796574, LOC100796645, LOC100796724, LOC100796761, LOC100796976, LOC100797118, LOC100797302, LOC100797632, LOC100797784, LOC100797927, LOC100798422, LOC100798474, LOC100798698, LOC100798823, LOC100798945, LOC100799097, LOC100799368, LOC100799492, LOC100799573, LOC100799838, LOC100799912, LOC100799966, LOC100800137, LOC100800340,
LOC100800795, LOC100801032, LOC100801036, LOC100801387, LOC100801488, LOC100801841, LOC100801879, LOC100802316, LOC100802782, LOC100802812, LOC100802964, LOC100803107, LOC100803334, LOC100803410, LOC100803689, LOC100803935, LOC100804031, LOC100804249, LOC100804356, LOC100804375, LOC100804998, LOC100805457, LOC100805635, LOC100805863, LOC100806160,
LOC100806575, LOC100806618, LOC100806988, LOC100807024, LOC100807242, LOC100807817, LOC100808371, LOC100808425, LOC100808456, LOC100808521, LOC100808693, LOC100808805, LOC100808832, LOC100808882, LOC100809065, LOC100809427, LOC100809825, LOC100809960, LOC100810239, LOC100810453, LOC100810471, LOC100810525, LOC100810967, LOC100811144, LOC100811356,
LOC100811369, LOC100811465, LOC100811847, LOC100812149, LOC100812261, LOC100812561, LOC100813144, LOC100813521, LOC100813960, LOC100814253, LOC100814385, LOC100814469, LOC100814561, LOC100814954, LOC100815028, LOC100815180, LOC100815204, LOC100815308, LOC100815543, LOC100815774, LOC100816030, LOC100816236, LOC100816308, LOC100816556, LOC100816885,
LOC100817220, LOC100817450, LOC100817516, LOC100817754, LOC100817965, LOC100818078, LOC100818197, LOC100818619, LOC100818623, LOC100818689, LOC100819179, LOC100819307, LOC100819491, LOC100819578, LOC100819652, LOC100820146, LOC100820202, LOC100820282, LOC100820403, LOC102660627, LOC102661260, LOC102665658, LOC102669345, LOC112997619, LOC112997713,
LOC112997782, LOC112999382, LOC547794, LOC732613, LOC732614, N-26, NIP1-1, NIP1-2, NIP1-4, NIP1-6, NIP1-8, NIP2-1, NIP2-2, NIP3-1, NIP4-1, NIP4-2, NIP5-2, NIP6-2, NIP6-3, NIP7-1, PIP1-1, PIP1-10, PIP1-2, PIP1-3, PIP1-4,
PIP1-5, PIP1-6, PIP1-7, PIP1-8, PIP1-9, PIP2-1, PIP2-10, PIP2-11, PIP2-12, PIP2-13, PIP2-14, PIP2-2, PIP2-3, PIP2-4, PIP2-5, PIP2-6, PIP2-7, PIP2-8, PIP2-9, SIP1-1, SIP1-2, SIP1-3, SIP1-4, SIP1-6, SIP2-1,
SIP2-2, SPCP1, TIP2-4, TIP4-1, TIP5-1, XIP1-1, XIP1-2

Porins (23):
- LOC100790270 (mitochondrial outer membrane protein porin of 36 kDa-like)
- LOC100805522 (mitochondrial outer membrane protein porin 1)
- LOC100170756 (mitochondrial outer membrane protein porin of 34 kDa)
- LOC100802815 (outer envelope pore protein 24, chloroplastic)
- LOC100787061 (mitochondrial outer membrane protein porin 1)
- LOC100797011 (uncharacterized LOC100797011)
- LOC100787662 (mitochondrial outer membrane protein porin of 36 kDa)
- LOC100306439 (uncharacterized LOC100306439)
- LOC100803984 (mitochondrial outer membrane protein porin 1)
- LOC100527004 (uncharacterized LOC100527004)
- LOC100789625 (outer envelope pore protein 37, chloroplastic)
- LOC100527917 (uncharacterized LOC100527917)
- LOC100785739 (uncharacterized LOC100785739)
- LOC100797369 (mitochondrial outer membrane protein porin of 36 kDa-like)
- LOC100794992 (mitochondrial outer membrane protein porin 2)
- LOC100818855 (mitochondrial outer membrane protein porin of 34 kDa-like)
- LOC100805016 (mitochondrial outer membrane protein porin of 36 kDa-like)
- LOC100802449 (outer plastidial membrane protein porin)
- LOC100170728 (peroxisomal voltage-dependent anion-selective channel protein)
- LOC100790578 (mitochondrial outer membrane protein porin of 34 kDa-like)
- LOC100784432 (mitochondrial outer membrane protein porin 1)
- LOC100796667 (uncharacterized LOC100796667)
- LOC100777928 (outer plastidial membrane protein porin)

MapMan bin: Solute transport
Identifier: 24
Child terms with annotated genes: Solute transport > primary active transport (376); Solute transport > carrier-mediated transport (1660); Solute transport > channels (357); Solute transport > porins (23)
